EMBL GEMs Clavibacter michiganensis subsp sepedonicus ATCC 33113: Threonine and Lysine Metabolism
Organism: Clavibacter michiganensis subsp sepedonicus ATCC 33113
13 reactions and 18 genes.
The model file names no subsystems; reactions are grouped by the subsystem or pathway that their identifiers have in BiGG, VMH, KEGG or MetaCyc, so a group may be only a fragment of its pathway.

1. Aspartate kinase (ASPK), EC 2.7.2.4
   L-Aspartate + ATP <=> 4-Phospho-L-aspartate + ADP  (cytosol)
   Genes: K0V08_RS00155

2. Aspartate-semialdehyde dehydrogenase (ASAD), EC 1.2.1.11
   L-Aspartate 4-semialdehyde + NADP+ + Phosphate <=> 4-Phospho-L-aspartate + H+ + NADPH  (cytosol)
   Genes: WP_012297641.1

3. L-allo-threonine dehydrogenase (ATHRDHr), EC 1.1.1.381
   L-Allo-threonine + NADP+ <=> L-2-Amino-3-oxobutanoate + H+ + NADPH  (cytosol)
   Genes: WP_012298537.1 or WP_012299376.1

4. Homoserine dehydrogenase (NADPH) (HSDy), EC 1.1.1.3
   L-Homoserine + NADP+ <=> L-Aspartate 4-semialdehyde + H+ + NADPH  (cytosol)
   Genes: WP_012298855.1

5. Dihydrodipicolinate synthase (DHDPS)
   L-Aspartate 4-semialdehyde + Pyruvate => 2,3-Dihydrodipicolinate + H+ + 2 H2O  (cytosol)
   Genes: WP_012297554.1 or WP_012298592.1

6. Dihydrodipicolinate reductase (NADPH) (DHDPRy), EC 1.3.1.26
   2,3-Dihydrodipicolinate + H+ + NADPH => NADP+ + 2,3,4,5-Tetrahydrodipicolinate  (cytosol)
   Genes: WP_012298588.1

7. Tetrahydrodipicolinate succinylase (THDPS), EC 2.3.1.117
   H2O + Succinyl-CoA + 2,3,4,5-Tetrahydrodipicolinate => CoA + N-Succinyl-2-L-amino-6-oxoheptanedioate  (cytosol)
   Genes: WP_041464591.1

8. Succinyldiaminopimelate transaminase (SDPTA), EC 2.6.1.17
   2-Oxoglutarate + N-Succinyl-LL-2,6-diaminoheptanedioate <=> L-Glutamate + N-Succinyl-2-L-amino-6-oxoheptanedioate  (cytosol)
   Genes: WP_012299434.1 or WP_012299506.1

9. Homoserine kinase (HSK), EC 2.7.1.39
   ATP + L-Homoserine => ADP + H+ + O-Phospho-L-homoserine  (cytosol)
   Genes: WP_041464940.1

10. Threonine synthase (THRS), EC 4.2.3.1
   H2O + O-Phospho-L-homoserine => Phosphate + L-Threonine  (cytosol)
   Genes: WP_012298856.1

11. Succinyl-diaminopimelate desuccinylase (SDPDS), EC 3.5.1.18
   H2O + N-Succinyl-LL-2,6-diaminoheptanedioate => LL-2,6-Diaminoheptanedioate + Succinate  (cytosol)
   Genes: WP_012298485.1 or WP_012299029.1 or WP_041464590.1

12. Diaminopimelate epimerase (DAPE), EC 5.1.1.7
   LL-2,6-Diaminoheptanedioate <=> Meso-2,6-Diaminoheptanedioate  (cytosol)
   Genes: WP_012298605.1

13. Diaminopimelate decarboxylase (DAPDC), EC 4.1.1.20
   Meso-2,6-Diaminoheptanedioate + H+ => CO2 + L-Lysine  (cytosol)
   Genes: WP_012298854.1

Genes: WP_012297641.1, K0V08_RS00155, WP_012298537.1, WP_012299376.1, WP_012298854.1, WP_012298605.1, WP_012298588.1, WP_012297554.1, WP_012298592.1, WP_012298855.1, WP_041464940.1, WP_012298485.1, WP_012299029.1, WP_041464590.1, WP_012299434.1, WP_012299506.1, WP_041464591.1, WP_012298856.1